Secondary metabolism > terpenoids > carotenoid biosynthesis > carotenes > phytoene synthase (PSY)
Eucalyptus grandis, MapMan bin assignment (PLAZA 5.0)

Identifier: 9.1.6.1.1
Parent bin: Secondary metabolism > terpenoids > carotenoid biosynthesis > carotenes

Genes assigned to this bin (4):
LOC104442309, LOC104449767, LOC104449768, LOC104435673
